Organism: Lachancea dasiensis. Proteins placed by automatic annotation (unreviewed entries).

Sub-pathway: lanosterol from farnesyl diphosphate
Step 1 of 3: squalene synthase (EC 2.5.1.21). Genes: LADA_0E03620G (A0A1G4JBE5)
  2 (2E,6E)-farnesyl diphosphate + NADPH + H(+) = squalene + 2 diphosphate + NADP(+) [RHEA:32295]
  2 (2E,6E)-farnesyl diphosphate + NADH + H(+) = squalene + 2 diphosphate + NAD(+) [RHEA:32299]
Step 2 of 3: squalene monooxygenase (EC 1.14.14.17). Genes: LADA_0D09758G (A0A1G4J7D3)
  squalene + reduced [NADPH--hemoprotein reductase] + O2 = (S)-2,3-epoxysqualene + oxidized [NADPH--hemoprotein reductase] + H2O + H(+) [RHEA:25282]

Pathway: lanosterol biosynthesis (terpene metabolism) in Lachancea dasiensis.
